Organism: Fusarium ambrosium. Proteins placed by automatic annotation (unreviewed entries).

Sub-pathway: dehydro-D-arabinono-1,4-lactone from D-arabinose
Step 2 of 2: D-arabinono-1,4-lactone oxidase (EC 1.1.3.37). Genes: CDV31_003513 (A0A428UTH5)
  D-arabinono-1,4-lactone + O2 = dehydro-D-arabinono-1,4-lactone + H2O2 + H(+) [RHEA:23756]

Pathway: D-erythroascorbate biosynthesis (cofactor biosynthesis) in Fusarium ambrosium.
